AGORA2 Erysipelatoclostridium ramosum ERR2221239: Vitamin B2 metabolism
Organism: Erysipelatoclostridium ramosum ERR2221239
4 reactions and 5 genes.

reaction | equation | compartment | EC | gene rule | PMID
Ferroxidase | 4 Fe2+ + 4 H+ + O2 => 4 Fe3+ + 2 H2O | cytosol | 1.16.3.1 | ERR2221239.contigs.RAST.CDS.1073 | -
GTP diphosphokinase | ATP + GTP => AMP + Guanosine 3-diphosphate 5-triphosphate + H+ | cytosol | 2.7.6.5 | ERR2221239.contigs.RAST.CDS.2805 or (ERR2221239.contigs.RAST.CDS.2512 or ERR2221239.contigs.RAST.CDS.2640) | -
Riboflavin Kinase | ATP + Riboflavin => ADP + FMN + H+ | cytosol | 2.7.1.26 | ERR2221239.contigs.RAST.CDS.2818 and ERR2221239.contigs.RAST.CDS.2818 | -
FMN Adenylyltransferase | ATP + FMN + H+ => FAD + Diphosphate | cytosol | 2.7.7.2 | ERR2221239.contigs.RAST.CDS.2818 and ERR2221239.contigs.RAST.CDS.2818 | -

Genes: ERR2221239.contigs.RAST.CDS.1073, ERR2221239.contigs.RAST.CDS.2818, ERR2221239.contigs.RAST.CDS.2805, ERR2221239.contigs.RAST.CDS.2512, ERR2221239.contigs.RAST.CDS.2640